palmitate biosynthesis II (type II fatty acid synthase) in Ascophyllum nodosum
Subsystem of 16bestgem Ascophyllum nodosum MALE, a genome-scale metabolic model of Ascophyllum nodosum. It holds 31 reactions and 56 genes.

1. acetoacetyl-[acyl-carrier protein] reductase
   an acetoacetyl-[acp] + NADPH + H+ -> a (3R)-3-hydroxybutanoyl-[acp] + NADP+  (cytosol)
   Genes: (A_nodosum_M_contig807_11_1) or (A_nodosum_M_contig6874_7_2) or (A_nodosum_M_contig1911_2_1 and A_nodosum_M_contig1911_3_1) or (A_nodosum_M_contig312_59_3) or (A_nodosum_M_contig1911_3_1) or (A_nodosum_M_contig474_27_1) or (A_nodosum_M_contig6874_7_2 and A_nodosum_M_contig807_11_1) or (A_nodosum_M_contig1911_2_1) or (A_nodosum_M_contig1114_3_1 and A_nodosum_M_contig2158_2_1 and A_nodosum_M_contig571_17_1 and A_nodosum_M_contig571_18_1 and A_nodosum_M_contig571_4_1 and A_nodosum_M_contig571_10_1 and A_nodosum_M_contig1803_6_1 and A_nodosum_M_contig735_32_1 and A_nodosum_M_contig5069_1_1 and A_nodosum_M_contig145_2_2 and A_nodosum_M_contig629_2_1 and A_nodosum_M_contig5434_1_1 and A_nodosum_M_contig2158_1_1 and A_nodosum_M_contig1114_1_1 and A_nodosum_M_contig571_2_1 and A_nodosum_M_contig571_11_1 and A_nodosum_M_contig3656_2_1 and A_nodosum_M_contig1195_10_1 and A_nodosum_M_contig5134_1_1) or (A_nodosum_M_contig3381_3_1 and A_nodosum_M_contig3414_4_1 and A_nodosum_M_contig5713_4_1 and A_nodosum_M_contig3414_5_1) or (A_nodosum_M_contig887_20_2) or (A_nodosum_M_contig1520_3_1)

2. (3R)-3-hydroxybutanoyl-[acyl-carrier-protein] hydratase
   a (3R)-3-hydroxybutanoyl-[acp] -> H2O + a (2E)-but-2-enoyl-[acp]  (cytosol)
   Genes: A_nodosum_M_contig69_70_1

3. crotonyl-[acp] reductase
   a (2E)-but-2-enoyl-[acp] + NADH + H+ -> a butanoyl-[acp] + NAD+  (cytosol)
   Genes: (A_nodosum_M_contig731_30_1) or (A_nodosum_M_contig663_15_3)

4. 3-oxo-hexanoyl-[acyl-carrier protein] synthase
   a butanoyl-[acp] + a malonyl-[acp] + H+ -> a 3-oxohexanoyl-[acp] + CO2 + a soluble [acyl-carrier protein]  (cytosol)
   Genes: (A_nodosum_M_contig28_31_5) or (A_nodosum_M_contig1448_10_1) or (A_nodosum_M_contig93_46_4) or (A_nodosum_M_contig1448_10_1 and A_nodosum_M_contig28_31_5) or (A_nodosum_M_contig93_46_24) or (A_nodosum_M_contig653_8_1) or (A_nodosum_M_contig1448_7_1) or (A_nodosum_M_contig596_25_1) or (A_nodosum_M_contig608_9_1)

5. 3-hydroxyhexanoyl-[acyl-carrier protein] reductase
   a 3-oxohexanoyl-[acp] + NADPH + H+ -> a (3R)-3-hydroxyhexanoyl-[acp] + NADP+  (cytosol)
   Genes: (A_nodosum_M_contig807_11_1) or (A_nodosum_M_contig6874_7_2) or (A_nodosum_M_contig1911_2_1 and A_nodosum_M_contig1911_3_1) or (A_nodosum_M_contig312_59_3) or (A_nodosum_M_contig1911_3_1) or (A_nodosum_M_contig474_27_1) or (A_nodosum_M_contig6874_7_2 and A_nodosum_M_contig807_11_1) or (A_nodosum_M_contig1911_2_1) or (A_nodosum_M_contig1114_3_1 and A_nodosum_M_contig2158_2_1 and A_nodosum_M_contig571_17_1 and A_nodosum_M_contig571_18_1 and A_nodosum_M_contig571_4_1 and A_nodosum_M_contig571_10_1 and A_nodosum_M_contig1803_6_1 and A_nodosum_M_contig735_32_1 and A_nodosum_M_contig5069_1_1 and A_nodosum_M_contig145_2_2 and A_nodosum_M_contig629_2_1 and A_nodosum_M_contig5434_1_1 and A_nodosum_M_contig2158_1_1 and A_nodosum_M_contig1114_1_1 and A_nodosum_M_contig571_2_1 and A_nodosum_M_contig571_11_1 and A_nodosum_M_contig3656_2_1 and A_nodosum_M_contig1195_10_1 and A_nodosum_M_contig5134_1_1) or (A_nodosum_M_contig3381_3_1 and A_nodosum_M_contig3414_4_1 and A_nodosum_M_contig5713_4_1 and A_nodosum_M_contig3414_5_1) or (A_nodosum_M_contig887_20_2) or (A_nodosum_M_contig1520_3_1)

6. (3R)-3-Hydroxybutanoyl-[acyl-carrier-protein] hydro-lyase
   a (3R)-3-hydroxyhexanoyl-[acp] -> a (2E)-hex-2-enoyl-[acp] + H2O  (cytosol)
   Genes: A_nodosum_M_contig69_70_1

7. trans hex-2-enoyl-[acp]-reductase
   a (2E)-hex-2-enoyl-[acp] + NADH + H+ -> a hexanoyl-[acp] + NAD+  (cytosol)
   Genes: (A_nodosum_M_contig731_30_1) or (A_nodosum_M_contig663_15_3)

8. 3-oxo-octanoyl-[acyl-carrier protein] synthase
   a hexanoyl-[acp] + a malonyl-[acp] + H+ -> a 3-oxooctanoyl-[acp] + CO2 + a soluble [acyl-carrier protein]  (cytosol)
   Genes: (A_nodosum_M_contig1448_10_1) or (A_nodosum_M_contig28_31_5) or (A_nodosum_M_contig1448_10_1 and A_nodosum_M_contig28_31_5) or (A_nodosum_M_contig608_9_1) or (A_nodosum_M_contig93_46_4) or (A_nodosum_M_contig93_46_24) or (A_nodosum_M_contig653_8_1) or (A_nodosum_M_contig1448_7_1) or (A_nodosum_M_contig596_25_1)

9. 3-oxo-octanoyl-[acyl-carrier protein] reductase
   a 3-oxooctanoyl-[acp] + NADPH + H+ -> a (3R)-3-hydroxyoctanoyl-[acp] + NADP+  (cytosol)
   Genes: (A_nodosum_M_contig6874_7_2) or (A_nodosum_M_contig1911_3_1) or (A_nodosum_M_contig807_11_1) or (A_nodosum_M_contig312_59_3) or (A_nodosum_M_contig1911_2_1) or (A_nodosum_M_contig1911_2_1 and A_nodosum_M_contig1911_3_1) or (A_nodosum_M_contig6874_7_2 and A_nodosum_M_contig807_11_1) or (A_nodosum_M_contig1114_3_1 and A_nodosum_M_contig2158_2_1 and A_nodosum_M_contig571_17_1 and A_nodosum_M_contig571_18_1 and A_nodosum_M_contig571_4_1 and A_nodosum_M_contig571_10_1 and A_nodosum_M_contig1803_6_1 and A_nodosum_M_contig735_32_1 and A_nodosum_M_contig5069_1_1 and A_nodosum_M_contig145_2_2 and A_nodosum_M_contig629_2_1 and A_nodosum_M_contig5434_1_1 and A_nodosum_M_contig2158_1_1 and A_nodosum_M_contig1114_1_1 and A_nodosum_M_contig571_2_1 and A_nodosum_M_contig571_11_1 and A_nodosum_M_contig3656_2_1 and A_nodosum_M_contig1195_10_1 and A_nodosum_M_contig5134_1_1) or (A_nodosum_M_contig474_27_1) or (A_nodosum_M_contig3381_3_1 and A_nodosum_M_contig3414_4_1 and A_nodosum_M_contig5713_4_1 and A_nodosum_M_contig3414_5_1) or (A_nodosum_M_contig887_20_2) or (A_nodosum_M_contig1520_3_1)

10. (3R)-3-hydroxyoctanoyl-[acyl-carrier protein] hydro-lyase (oct-2-enoyl-[acyl-carrier protein]-forming)
   a (3R)-3-hydroxyoctanoyl-[acp] -> a (2E)-oct-2-enoyl-[acp] + H2O  (cytosol)
   Genes: A_nodosum_M_contig69_70_1

11. trans oct-2-enoyl-[acp] reductase
   a (2E)-oct-2-enoyl-[acp] + NADH + H+ -> an octanoyl-[acp] + NAD+  (cytosol)
   Genes: (A_nodosum_M_contig731_30_1) or (A_nodosum_M_contig663_15_3)

12. 3-oxo-decanoyl-[acyl-carrier protein] synthase
   an octanoyl-[acp] + a malonyl-[acp] + H+ -> a 3-oxodecanoyl-[acp] + CO2 + a soluble [acyl-carrier protein]  (cytosol)
   Genes: (A_nodosum_M_contig1448_10_1) or (A_nodosum_M_contig28_31_5) or (A_nodosum_M_contig608_9_1)

13. 3-oxo-decanoyl-[acyl-carrier protein] reductase
   a 3-oxodecanoyl-[acp] + NADPH + H+ -> a (3R)-3-hydroxydecanoyl-[acp] + NADP+  (cytosol)
   Genes: (A_nodosum_M_contig6874_7_2) or (A_nodosum_M_contig807_11_1) or (A_nodosum_M_contig312_59_3) or (A_nodosum_M_contig1911_2_1) or (A_nodosum_M_contig887_20_2) or (A_nodosum_M_contig1911_2_1 and A_nodosum_M_contig1911_3_1) or (A_nodosum_M_contig1911_3_1) or (A_nodosum_M_contig474_27_1) or (A_nodosum_M_contig6874_7_2 and A_nodosum_M_contig807_11_1) or (A_nodosum_M_contig1114_3_1 and A_nodosum_M_contig2158_2_1 and A_nodosum_M_contig571_17_1 and A_nodosum_M_contig571_18_1 and A_nodosum_M_contig571_4_1 and A_nodosum_M_contig571_10_1 and A_nodosum_M_contig1803_6_1 and A_nodosum_M_contig735_32_1 and A_nodosum_M_contig5069_1_1 and A_nodosum_M_contig145_2_2 and A_nodosum_M_contig629_2_1 and A_nodosum_M_contig5434_1_1 and A_nodosum_M_contig2158_1_1 and A_nodosum_M_contig1114_1_1 and A_nodosum_M_contig571_2_1 and A_nodosum_M_contig571_11_1 and A_nodosum_M_contig3656_2_1 and A_nodosum_M_contig1195_10_1 and A_nodosum_M_contig5134_1_1) or (A_nodosum_M_contig3381_3_1 and A_nodosum_M_contig3414_4_1 and A_nodosum_M_contig5713_4_1 and A_nodosum_M_contig3414_5_1) or (A_nodosum_M_contig1520_3_1)

14. (3R)-3-hydroxydecanoyl-[acyl-carrier protein] hydro-lyase
   a (3R)-3-hydroxydecanoyl-[acp] -> a (2E)-dec-2-enoyl-[acp] + H2O  (cytosol)
   Genes: A_nodosum_M_contig69_70_1

15. trans-Δ2-decenoyl-[acp]-reductase
   a (2E)-dec-2-enoyl-[acp] + NADH + H+ -> a decanoyl-[acp] + NAD+  (cytosol)
   Genes: (A_nodosum_M_contig663_15_3) or (A_nodosum_M_contig731_30_1)

16. 3-oxo-dodecanoyl-[acyl-carrier protein] synthase
   a decanoyl-[acp] + a malonyl-[acp] + H+ -> a 3-oxododecanoyl-[acp] + CO2 + a soluble [acyl-carrier protein]  (cytosol)
   Genes: (A_nodosum_M_contig1448_10_1) or (A_nodosum_M_contig28_31_5) or (A_nodosum_M_contig608_9_1)

17. 3-oxo-dodecanoyl-[acyl-carrier protein] reductase
   a 3-oxododecanoyl-[acp] + NADPH + H+ -> a (3R)-3-hydroxydodecanoyl-[acp] + NADP+  (cytosol)
   Genes: (A_nodosum_M_contig807_11_1) or (A_nodosum_M_contig6874_7_2) or (A_nodosum_M_contig1911_2_1 and A_nodosum_M_contig1911_3_1) or (A_nodosum_M_contig312_59_3) or (A_nodosum_M_contig1911_3_1) or (A_nodosum_M_contig474_27_1) or (A_nodosum_M_contig6874_7_2 and A_nodosum_M_contig807_11_1) or (A_nodosum_M_contig1911_2_1) or (A_nodosum_M_contig1114_3_1 and A_nodosum_M_contig2158_2_1 and A_nodosum_M_contig571_17_1 and A_nodosum_M_contig571_18_1 and A_nodosum_M_contig571_4_1 and A_nodosum_M_contig571_10_1 and A_nodosum_M_contig1803_6_1 and A_nodosum_M_contig735_32_1 and A_nodosum_M_contig5069_1_1 and A_nodosum_M_contig145_2_2 and A_nodosum_M_contig629_2_1 and A_nodosum_M_contig5434_1_1 and A_nodosum_M_contig2158_1_1 and A_nodosum_M_contig1114_1_1 and A_nodosum_M_contig571_2_1 and A_nodosum_M_contig571_11_1 and A_nodosum_M_contig3656_2_1 and A_nodosum_M_contig1195_10_1 and A_nodosum_M_contig5134_1_1) or (A_nodosum_M_contig3381_3_1 and A_nodosum_M_contig3414_4_1 and A_nodosum_M_contig5713_4_1 and A_nodosum_M_contig3414_5_1) or (A_nodosum_M_contig887_20_2) or (A_nodosum_M_contig1520_3_1)

18. (3R)-3-Hydroxybutanoyl-[acyl-carrier-protein] hydro-lyase
   a (3R)-3-hydroxydodecanoyl-[acp] -> a (2E)-dodec-2-enoyl-[acp] + H2O  (cytosol)
   Genes: A_nodosum_M_contig69_70_1

19. trans dodec-2-enoyl-[acp] reductase
   a (2E)-dodec-2-enoyl-[acp] + NADH + H+ -> a dodecanoyl-[acp] + NAD+  (cytosol)
   Genes: (A_nodosum_M_contig731_30_1) or (A_nodosum_M_contig663_15_3)

20. Dodecanoyl-[acyl-carrier-protein] hydrolase
   a dodecanoyl-[acp] + H2O -> a soluble [acyl-carrier protein] + laurate + H+  (cytosol)
   Genes: (A_nodosum_M_contig313_33_1) or (A_nodosum_M_contig17_39_1) or (A_nodosum_M_contig2346_6_1) or (A_nodosum_M_contig313_33_1 and A_nodosum_M_contig2346_6_1)

21. fatty-acid--CoA ligase (dodecanoate), peroxisomal
   laurate + CoA + ATP -> lauroyl-CoA + diphosphate + AMP  (cytosol)
   Genes: (A_nodosum_M_contig4_71_2) or (A_nodosum_M_contig193_5_4) or (A_nodosum_M_contig298_31_1) or (A_nodosum_M_contig51_137_1) or (A_nodosum_M_contig83_13_1) or (A_nodosum_M_contig582_4_5) or (A_nodosum_M_contig582_2_3) or (A_nodosum_M_contig2028_25_1) or (A_nodosum_M_contig4059_5_1) or (A_nodosum_M_contig582_2_3 and A_nodosum_M_contig582_4_5) or (A_nodosum_M_contig4091_1_1) or (A_nodosum_M_contig44_57_1)

22. dodecanoyl-[acyl-carrier-protein]:malonyl-[acyl-carrier-protein]
   a dodecanoyl-[acp] + a malonyl-[acp] + H+ -> a 3-oxotetradecanoyl-[acp] + CO2 + a soluble [acyl-carrier protein]  (cytosol)
   Genes: (A_nodosum_M_contig1448_10_1) or (A_nodosum_M_contig28_31_5) or (A_nodosum_M_contig608_9_1)

23. 3-oxo-meristoyl-[acyl-carrier protein] reductase
   a 3-oxotetradecanoyl-[acp] + NADPH + H+ -> a (3R)-3-hydroxytetradecanoyl-[acp] + NADP+  (cytosol)
   Genes: (A_nodosum_M_contig6874_7_2) or (A_nodosum_M_contig312_59_3) or (A_nodosum_M_contig1911_3_1) or (A_nodosum_M_contig807_11_1) or (A_nodosum_M_contig474_27_1) or (A_nodosum_M_contig6874_7_2 and A_nodosum_M_contig807_11_1) or (A_nodosum_M_contig1114_3_1 and A_nodosum_M_contig2158_2_1 and A_nodosum_M_contig571_17_1 and A_nodosum_M_contig571_18_1 and A_nodosum_M_contig571_4_1 and A_nodosum_M_contig571_10_1 and A_nodosum_M_contig1803_6_1 and A_nodosum_M_contig735_32_1 and A_nodosum_M_contig5069_1_1 and A_nodosum_M_contig145_2_2 and A_nodosum_M_contig629_2_1 and A_nodosum_M_contig5434_1_1 and A_nodosum_M_contig2158_1_1 and A_nodosum_M_contig1114_1_1 and A_nodosum_M_contig571_2_1 and A_nodosum_M_contig571_11_1 and A_nodosum_M_contig3656_2_1 and A_nodosum_M_contig1195_10_1 and A_nodosum_M_contig5134_1_1) or (A_nodosum_M_contig3381_3_1 and A_nodosum_M_contig3414_4_1 and A_nodosum_M_contig5713_4_1 and A_nodosum_M_contig3414_5_1) or (A_nodosum_M_contig1911_2_1 and A_nodosum_M_contig1911_3_1) or (A_nodosum_M_contig1911_2_1) or (A_nodosum_M_contig887_20_2) or (A_nodosum_M_contig1520_3_1)

24. (3R)-3-Hydroxypalmitoyl-[acyl-carrier-protein] hydro-lyase
   a (3R)-3-hydroxytetradecanoyl-[acp] -> a (2E)-tetradec-2-enoyl-[acp] + H2O  (cytosol)
   Genes: A_nodosum_M_contig69_70_1

25. trans tetradec-2-enoyl-[acp] reductase
   a (2E)-tetradec-2-enoyl-[acp] + NADH + H+ -> a myristoyl-[acp] + NAD+  (cytosol)
   Genes: (A_nodosum_M_contig731_30_1) or (A_nodosum_M_contig663_15_3)

26. 3-oxo-palmitoyl-[acyl-carrier protein] synthase
   a myristoyl-[acp] + a malonyl-[acp] + H+ -> a 3-oxohexadecanoyl-[acp] + CO2 + a soluble [acyl-carrier protein]  (cytosol)
   Genes: (A_nodosum_M_contig1448_10_1) or (A_nodosum_M_contig28_31_5) or (A_nodosum_M_contig608_9_1)

27. 3-oxo-palmitoyl-[acyl-carrier protein] reductase
   a 3-oxohexadecanoyl-[acp] + NADPH + H+ -> a (3R)-3-hydroxyhexadecanoyl-[acp] + NADP+  (cytosol)
   Genes: (A_nodosum_M_contig312_59_3) or (A_nodosum_M_contig1911_3_1) or (A_nodosum_M_contig6874_7_2) or (A_nodosum_M_contig807_11_1) or (A_nodosum_M_contig1911_2_1) or (A_nodosum_M_contig1911_2_1 and A_nodosum_M_contig1911_3_1) or (A_nodosum_M_contig474_27_1) or (A_nodosum_M_contig3381_3_1 and A_nodosum_M_contig3414_4_1 and A_nodosum_M_contig5713_4_1 and A_nodosum_M_contig3414_5_1) or (A_nodosum_M_contig1520_3_1)

28. (3R)-3-hydroxypalmitoyl-[acyl-carrier protein] hydro-lyase (hexadec-2-enoyl-[acyl-carrier protein]-forming)
   a (3R)-3-hydroxyhexadecanoyl-[acp] -> H2O + a (2E)-hexadec-2-enoyl-[acp]  (cytosol)
   Genes: A_nodosum_M_contig69_70_1

29. trans hexadecenoyl-[acp] reductase
   a (2E)-hexadec-2-enoyl-[acp] + NADH + H+ -> a palmitoyl-[acp] + NAD+  (cytosol)
   Genes: (A_nodosum_M_contig731_30_1) or (A_nodosum_M_contig663_15_3)

30. myristoyl-[acyl-carrier-protein] hydrolase
   a palmitoyl-[acp] + H2O -> palmitate + a soluble [acyl-carrier protein] + H+  (cytosol)
   Genes: (A_nodosum_M_contig17_39_1) or (A_nodosum_M_contig2346_6_1) or (A_nodosum_M_contig313_33_1) or (A_nodosum_M_contig313_33_1 and A_nodosum_M_contig2346_6_1)

31. Palmitate:CoA ligase (AMP-forming)
   palmitate + CoA + ATP -> palmitoyl-CoA + diphosphate + AMP  (cytosol)
   Genes: (A_nodosum_M_contig4_71_2) or (A_nodosum_M_contig582_2_3 and A_nodosum_M_contig582_4_5) or (A_nodosum_M_contig2028_25_1) or (A_nodosum_M_contig193_5_4) or (A_nodosum_M_contig298_31_1) or (A_nodosum_M_contig4059_5_1) or (A_nodosum_M_contig83_13_1) or (A_nodosum_M_contig44_57_1) or (A_nodosum_M_contig4091_1_1) or (A_nodosum_M_contig51_137_1) or (A_nodosum_M_contig582_4_5) or (A_nodosum_M_contig582_2_3)